Organism: Mycobacterium intracellulare ATCC 13950. Proteins placed by automatic annotation (unreviewed entries).

Other members. Genes: OCU_27120 (H8IMV3), OCU_34700 (H8IW12)

Pathway: phospholipid metabolism (lipid metabolism) in Mycobacterium intracellulare ATCC 13950.
